A KEGG organism pathway
Organism: Kribbella sp. CA-293567 (Prokaryotes > Bacteria > Actinomycetota > Kribbella)
Projected from a reference pathway through KEGG orthologs, so not all of it need apply to this organism.
Only part of this genome's gene assignments is listed here.

[Reactions]
D-Glucose 1-phosphate => dTDP-glucose. dTTP + D-Glucose 1-phosphate <=> Diphosphate + dTDP-glucose (R02328, EC 2.7.7.24). Catalysed by glucose-1-phosphate thymidylyltransferase: rfbA (OX958_34445).
D-Glucose 1-phosphate <=> D-Glucose 6-phosphate (R08639, EC 5.4.2.2). Catalysed by phosphoglucomutase: pgm (OX958_13970).
D-Glucose => D-Glucose 6-phosphate. ATP + D-Glucose <=> ADP + D-Glucose 6-phosphate (R00299, EC 2.7.1.2). Catalysed by glucokinase: OX958_22025.

The pathway described above: Streptomycin biosynthesis - Kribbella sp. CA-293567
KEGG pathway kri00521
Class: Metabolism > Biosynthesis of other secondary metabolites
